One subsystem of 2025494.3 (emmamglass/ProbioticsAndWomensHealth), a genome-scale metabolic model of Anaerostipes hominis (ex Lee et al. 2021): 7 reactions and 21 genes.
The model file names no subsystems; reactions are grouped by the subsystem or pathway that their identifiers have in BiGG, VMH, KEGG or MetaCyc, so a group may be only a fragment of its pathway.
Identifiers like mgo:AFA91_24170 are KEGG genes, often of other species, which seem to stand in for this genome's matching genes.

- Selenite + 3 NADPH + 4 H+ <=> Selenide + 3 H2O + 3 NADP in the cytosol. Hydrogen selenide:NADP+ oxidoreductase (EC 1.8.1.-, 1.8.1.9), encoded by mgo:AFA91_24170 or acac:EYQ97_01980 or acac:EYQ97_12300 or git:C6V83_10585 or mkn:MKAN_27165.
- H2O + ATP + Selenide <=> Selenophosphate + Phosphate + AMP + H+ in the cytosol. Selenide,Water Dikinase (EC 2.7.9.3), encoded by acac:EYQ97_11905.
- Methylselenic acid + 2 NADPH + 3 H+ <=> Methaneselenol + 2 H2O + 2 NADP in the cytosol. methaneselenol:NADP+ oxidoreductase (EC 1.8.1.9), encoded by mgo:AFA91_24170 or acac:EYQ97_01980 or acac:EYQ97_12300 or git:C6V83_10585 or mkn:MKAN_27165.
- Selenate + ATP <=> PPi + Adenylylselenate in the cytosol. ATP:selenate adenylyltransferase (EC 2.7.7.4), encoded by pmob:HG718_01310 or bra:BRADO1063 or ctyk:CTK_C12920 or aol:S58_11700 or dvn:HQ394_03370 or pcay:FRD00_13355 or aeh:Mlg_1260.
- O-Phosphorylhomoserine + Selenocysteine <=> Phosphate + Selenocystathionine in the cytosol. O-phosphorylhomoserine phosphate-lyase (adding selenocysteine) (EC 2.5.1.48), encoded by bfd:NCTC4823_03282.
- Selenocystathionine + H2O <=> NH3 + Pyruvate + Selenohomocysteine in the cytosol. Selenocystathionine L-homocysteine-lyase (deaminating) (EC 4.4.1.8), encoded by rim:ROI_24840 or emt:CPZ25_018570 or arf:AR1Y2_2174.
- Selenohomocysteine + 5-Methyltetrahydropteroyltri-L-glutamate <=> Selenomethionine + Tetrahydropteroyltri-L-glutamate in the cytosol. 5-methyltetrahydropteroyltri-L-glutamate:L-selenohomocysteine Se-methyltransferase (EC 2.1.1.13, 2.1.1.14), encoded by acac:EYQ97_12580 or acac:EYQ97_14485 or eel:EUBELI_01383 or daa:AKL17_2636.

Subsystem: Selenocompound metabolism